Glycosylphosphatidylinositol (GPI)-anchor biosynthesis - Muscardinus avellanarius (hazel dormouse)
KEGG pathway mave00563
Organism: Muscardinus avellanarius (hazel dormouse)
The steps and any description are KEGG's general ones. This genome's genes are matched to them by orthology.
Only part of this genome's gene assignments is listed here.
Class: Metabolism > Glycan biosynthesis and metabolism

## Reactions
- 1-Phosphatidyl-D-myo-inositol => (GlcNAc)1 (Ino-P)1. UDP-N-acetyl-D-glucosamine + 1-Phosphatidyl-D-myo-inositol <=> UDP + G00143 (R05916, EC 2.4.1.198). Catalysed by phosphatidylinositol N-acetylglucosaminyltransferase subunit A: PIGA (308278783); phosphatidylinositol N-acetylglucosaminyltransferase subunit H: PIGH (308271441); phosphatidylinositol N-acetylglucosaminyltransferase subunit C: PIGC (308265765); phosphatidylinositol N-acetylglucosaminyltransferase subunit Q: PIGQ (308267441).
- (GlcNAc)1 (Ino-P)1 => (GlcN)1 (Ino-P)1. G00143 + H2O <=> G00144 + Acetate (R05917, EC 3.5.1.89). Catalysed by N-acetylglucosaminylphosphatidylinositol deacetylase: PIGL (308274861).
- (GlcN)1 (Ino(acyl)-P)1 (Man)1 <=> (GlcN)1 (Ino(acyl)-P)1 (Man)2. G00146 + Dolichyl phosphate D-mannose <=> G13128 + Dolichyl phosphate (R12350, EC 2.4.1.-). Catalysed by GPI mannosyltransferase 2: PIGV (308260664).
- (GlcN)1 (Ino(acyl)-P)1 (Man)2 <=> (GlcN)1 (Ino(acyl)-P)1 (Man)2 (EtN)1 (P)1. G13128 + Phosphatidylethanolamine <=> G00148 + 1,2-Diacyl-sn-glycerol (R12351, EC 2.7.-.-). Catalysed by GPI ethanolamine phosphate transferase 1: PIGN (308276068).
- (GlcN)1 (Ino(acyl)-P)1 (Man)3 (EtN)1 (P)1 => (GlcN)1 (Ino(acyl)-P)1 (Man)3 (EtN)2 (P)2. Phosphatidylethanolamine + G00149 <=> 1,2-Diacyl-sn-glycerol + G13044 (R08107, EC 2.7.-.-). Catalysed by GPI ethanolamine phosphate transferase 2/3 subunit F: PIGF (308273868).
- (GlcN)1 (Ino(acyl)-P)1 (Man)3 (EtN)2 (P)2 => (GlcN)1 (Ino(acyl)-P)1 (Man)3 (EtN)3 (P)3. Phosphatidylethanolamine + G13044 <=> 1,2-Diacyl-sn-glycerol + G13152 (R12702, EC 2.7.-.-). Catalysed by GPI ethanolamine phosphate transferase 2/3 subunit F: PIGF.
- C22963 => C22964. C22963 + H2O <=> C22964 + Unsaturated fatty acid (R13394, EC 3.1.1.-). Catalysed by post-GPI attachment to proteins factor 3: PGAP3 (308274503).
- (GlcN)1 (Ino(acyl)-P)1 (Man)4 (EtN)1 (P)1 + Phosphatidylethanolamine => (GlcN)1 (Ino(acyl)-P)1 (Man)4 (EtN)2 (P)2. Phosphatidylethanolamine + G00140 <=> 1,2-Diacyl-sn-glycerol + G00141 (R05923, EC 2.7.-.-). Catalysed by GPI ethanolamine phosphate transferase 2/3 subunit F: PIGF.
- (GlcN)1 (Ino(acyl)-P)1 (Man)4 (EtN)2 (P)2 + Phosphatidylethanolamine => (GlcN)1 (Ino(acyl)-P)1 (Man)4 (EtN)3 (P)3. Phosphatidylethanolamine + G00141 <=> 1,2-Diacyl-sn-glycerol + G00151 (R05924, EC 2.7.-.-). Catalysed by GPI ethanolamine phosphate transferase 2/3 subunit F: PIGF.
- C22966 => C22967. C22966 + H2O <=> C22967 + Unsaturated fatty acid (R13395, EC 3.1.1.-). Catalysed by post-GPI attachment to proteins factor 3: PGAP3.
- (GlcN)1 (Man)3 (EtN)2 (P)2 (protein)1 (Ino-P)1 => (GalNAc)1 (GlcN)1 (Man)3 (EtN)2 (P)2 (protein)1 (Ino-P)1. UDP-N-acetyl-D-galactosamine + G13046 <=> UDP + G13350 (R13390). Catalysed by post-GPI attachment to proteins factor 4: PGAP4 (308271999).

## Other genes on the map
- GPAA1 (308262700): GPI-anchor transamidase subunit GAA1 [K05289]
- PIGK (308261209): GPI-anchor transamidase subunit K [K05290]
- PIGS (308275645): GPI-anchor transamidase subunit S [K05291]
- PIGT (308277151): GPI-anchor transamidase subunit T [K05292]

## Modules complete in this genome
- GPI-anchor remodeling (M00983)
